MapMan bin: Protein biosynthesis > translation initiation > Pre-Initiation Complex (PIC) module > eIF2 Met-tRNA binding factor activity > eIF2 Met-tRNA binding factor complex > component eIF2-gamma
Species: Physcomitrium patens
Database: MapMan bin assignment (MapMan store resource 542)
Identifier: 17.3.1.2.1.3
Parent bin: Protein biosynthesis > translation initiation > Pre-Initiation Complex (PIC) module > eIF2 Met-tRNA binding factor activity > eIF2 Met-tRNA binding factor complex

Genes assigned to this bin (1):
- pp3c7_5020v3.1
